One subsystem of EMBL GEMs Ignatzschineria larvae DSM 13226, a genome-scale metabolic model of Ignatzschineria larvae DSM 13226: 5 reactions.
The model file names no subsystems; reactions are grouped by the subsystem or pathway that their identifiers have in BiGG, VMH, KEGG or MetaCyc, so a group may be only a fragment of its pathway.

- ATP + 9 CoA + 7 FAD + 8 H2O + 8 NAD+ + Octadecenoate (n-C18:1) -> 9 Acetyl-CoA + AMP + 7 FADH2 + 8 H+ + 8 NADH + Diphosphate in the cytosol. FAO10, no gene assigned.
- Acetyl-CoA + 8 H+ + 3 Malonyl-CoA + 6 NADPH -> 3 CO2 + 4 CoA + 2 H2O + 6 NADP+ + Octanoate (n-C8:0) in the cytosol. Fatty acid synthase  n C80   lumped reaction (EC 2.3.1.85), no gene assigned.
- 3 H+ + Malonyl-CoA + 2 NADPH + Octanoate (n-C8:0) -> CO2 + CoA + Decanoate (n-C10:0) + H2O + 2 NADP+ in the cytosol. Fatty acid synthase  n C100 (EC 2.3.1.85), no gene assigned.
- ATP + 8 CoA + 7 FAD + 7 H2O + Hexadecanoate (n-C16:0) + 7 NAD+ -> 8 Acetyl-CoA + AMP + 7 FADH2 + 7 H+ + 7 NADH + Diphosphate in the cytosol. Fatty acid oxidation (n-C16:0), no gene assigned.
- ATP + 9 CoA + 8 FAD + 8 H2O + 8 NAD+ + Octadecanoate (n-C18:0) -> 9 Acetyl-CoA + AMP + 8 FADH2 + 8 H+ + 8 NADH + Diphosphate in the cytosol. Fatty acid oxidation (octadecanoate), no gene assigned.

Subsystem: Fatty Acid Metabolism